A KEGG organism pathway
Organism: Lactobacillus delbrueckii subsp. bulgaricus ND02 (Prokaryotes > Bacteria > Bacilli > Lactobacillus)
Derived from the reference map by orthology, which does not show that the pathway is active here.

## Reactions
- Acetyl-CoA <=> Acetoacetyl-CoA. 2 Acetyl-CoA <=> CoA + Acetoacetyl-CoA (R00238, EC 2.3.1.9). Catalysed by acetyl-CoA C-acetyltransferase: LDBND_0808.
- Acetoacetyl-CoA + Acetyl-CoA => (S)-3-Hydroxy-3-methylglutaryl-CoA. (S)-3-Hydroxy-3-methylglutaryl-CoA + CoA <=> Acetyl-CoA + H2O + Acetoacetyl-CoA (R01978, EC 2.3.3.10). Catalysed by hydroxymethylglutaryl-CoA synthase: LDBND_0810.
- Succinate semialdehyde => Succinate. Succinate semialdehyde + NAD+ + H2O <=> Succinate + NADH + H+ (R00713, EC 1.2.1.16). Catalysed by succinate-semialdehyde dehydrogenase / glutarate-semialdehyde dehydrogenase: ssdH (LDBND_1736).
- Succinate semialdehyde => Succinate. Succinate semialdehyde + NADP+ + H2O <=> Succinate + NADPH + H+ (R00714, EC 1.2.1.16, 1.2.1.79). Catalysed by succinate-semialdehyde dehydrogenase / glutarate-semialdehyde dehydrogenase: ssdH.
- Butanal => Butanoyl-CoA. Butanal + CoA + NAD+ <=> Butanoyl-CoA + NADH + H+ (R01172, EC 1.2.1.10). Catalysed by acetaldehyde dehydrogenase / alcohol dehydrogenase: LDBND_0837, LDBND_1598.

The pathway described above: Butanoate metabolism - Lactobacillus delbrueckii subsp. bulgaricus ND02
KEGG pathway lde00650
Class: Metabolism > Carbohydrate metabolism
